Organism: Capnocytophaga felis. Proteins placed by automatic annotation (unreviewed entries).

Sub-pathway: L-lactaldehyde and glycerone phosphate from L-fucose
Step 1 of 3: L-fucose isomerase (EC 5.3.1.25). Genes: fucI (RCZ01_05240, A0A5M4B7I6)
  L-fucose = L-fuculose [RHEA:17233]

Pathway: L-fucose degradation (carbohydrate degradation) in Capnocytophaga felis.
